Organism: Mus musculus (translated from human by orthology)

Regulation collected from pathway and interaction resources:
1. Phosphorylation at Ser380 by Csnk2a1 [PhosphoSite]

Target: Tinf2
Identifier: Q3UMZ4